One carbon pool by folate - Janthinobacterium svalbardensis
KEGG pathway jsv00670
Organism: Janthinobacterium svalbardensis (Prokaryotes > Bacteria > Betaproteobacteria > Janthinobacterium)
Derived from the reference map by orthology, which does not show that the pathway is active here.
Class: Metabolism > Metabolism of cofactors and vitamins

[Methionine degradation (module M00035, complete in this genome)]
1) L-Methionine => S-Adenosyl-L-methionine. Orthophosphate + Diphosphate + S-Adenosyl-L-methionine <=> ATP + L-Methionine + H2O (R00177, EC 2.5.1.6). Catalysed by S-adenosylmethionine synthetase: CNX70_02835.
2) S-Adenosyl-L-methionine => S-Adenosyl-L-homocysteine. S-Adenosyl-L-methionine + DNA cytosine <=> S-Adenosyl-L-homocysteine + 5-Methylcytosine in DNA (R04858, EC 2.1.1.37). Catalysed by DNA (cytosine-5)-methyltransferase 1: CNX70_01260.
3) S-Adenosyl-L-homocysteine => L-Homocysteine. S-Adenosyl-L-homocysteine + H2O <=> Adenosine + L-Homocysteine (R00192, EC 3.13.2.1). Catalysed by adenosylhomocysteinase: CNX70_02845.
4) L-Serine + L-Homocysteine => L-Cystathionine. L-Serine + L-Homocysteine <=> L-Cystathionine + H2O (R01290, EC 4.2.1.22). Catalysed by cystathionine beta-synthase: CNX70_18725.

[C1-unit interconversion, prokaryotes (module M00140, partly present)]
1) Tetrahydrofolate <=> 5,10-Methylenetetrahydrofolate. 5,10-Methylenetetrahydrofolate + Glycine + H2O <=> Tetrahydrofolate + L-Serine (R00945, EC 2.1.2.1). Catalysed by glycine hydroxymethyltransferase: glyA (CNX70_09350).
2) 5,10-Methylenetetrahydrofolate <=> 5,10-Methenyltetrahydrofolate. 5,10-Methylenetetrahydrofolate + NADP+ <=> 5,10-Methenyltetrahydrofolate + NADPH (R01220, EC 1.5.1.5). Catalysed by methylenetetrahydrofolate dehydrogenase (NADP+) / methenyltetrahydrofolate cyclohydrolase: CNX70_24020.
3) 5,10-Methenyltetrahydrofolate <=> 10-Formyltetrahydrofolate. 5,10-Methenyltetrahydrofolate + H2O <=> 10-Formyltetrahydrofolate + H+ (R01655, EC 3.5.4.9). Catalysed by methylenetetrahydrofolate dehydrogenase (NADP+) / methenyltetrahydrofolate cyclohydrolase: CNX70_24020.
4) 10-Formyltetrahydrofolate <=> Tetrahydrofolate. Reaction R00943. No gene is listed for this step.

[Further reactions]
L-Cystathionine => L-Cysteine. L-Cystathionine + H2O <=> L-Cysteine + Ammonia + 2-Oxobutanoate (R01001, EC 4.4.1.1). Catalysed by cystathionine gamma-lyase: CNX70_18730.
5-Methyltetrahydrofolate <=> Tetrahydrofolate. 5-Methyltetrahydrofolate + L-Homocysteine <=> Tetrahydrofolate + L-Methionine (R00946, EC 2.1.1.13). Catalysed by 5-methyltetrahydrofolate--homocysteine methyltransferase: CNX70_04880.
Tetrahydrofolate <=> 5,10-Methylenetetrahydrofolate. [Protein]-S8-aminomethyldihydrolipoyllysine + Tetrahydrofolate <=> Dihydrolipoylprotein + 5,10-Methylenetetrahydrofolate + Ammonia (R04125, EC 2.1.2.10). Catalysed by glycine cleavage system T protein (aminomethyltransferase): gcvT (CNX70_13485).
5,10-Methylenetetrahydrofolate <=> Dihydrofolate. dUMP + 5,10-Methylenetetrahydrofolate <=> Dihydrofolate + dTMP (R02101, EC 2.1.1.45). Catalysed by thymidylate synthase: CNX70_17555.
Dihydrofolate <=> Tetrahydrofolate. Tetrahydrofolate + NAD+ <=> Dihydrofolate + NADH + H+ (R00936, EC 1.5.1.3). Catalysed by dihydrofolate reductase: CNX70_17590.
Dihydrofolate <=> Tetrahydrofolate. Tetrahydrofolate + NADP+ <=> Dihydrofolate + NADPH + H+ (R00939, EC 1.5.1.3). Catalysed by dihydrofolate reductase: CNX70_17590.
5,10-Methylenetetrahydrofolate => 5-Methyltetrahydrofolate. 5-Methyltetrahydrofolate + NAD+ <=> 5,10-Methylenetetrahydrofolate + NADH + H+ (R07168, EC 1.5.1.54). Catalysed by methylenetetrahydrofolate reductase (NADH): metF (CNX70_02855).
5,10-Methenyltetrahydrofolate => Folinic acid. Folinic acid <=> 5,10-Methenyltetrahydrofolate + H2O (R02300, EC 2.1.2.10). Catalysed by glycine cleavage system T protein (aminomethyltransferase): gcvT.
Folinic acid => 5,10-Methenyltetrahydrofolate. ATP + Folinic acid + H+ <=> ADP + Orthophosphate + 5,10-Methenyltetrahydrofolate (R02301, EC 6.3.3.2). Catalysed by 5-formyltetrahydrofolate cyclo-ligase: CNX70_02860.
5,10-Methenyltetrahydrofolate => Tetrahydrofolate. 5'-Phosphoribosylglycinamide + 5,10-Methenyltetrahydrofolate + H2O <=> 5'-Phosphoribosyl-N-formylglycinamide + Tetrahydrofolate (R04326, EC 2.1.2.2). Catalysed by phosphoribosylglycinamide formyltransferase 1: CNX70_23900.
10-Formyltetrahydrofolate => Tetrahydrofolate. 10-Formyltetrahydrofolate + H2O <=> Formate + Tetrahydrofolate (R00944, EC 3.5.1.10). Catalysed by formyltetrahydrofolate deformylase: purU (CNX70_10450).
10-Formyltetrahydrofolate <=> Tetrahydrofolate. 10-Formyltetrahydrofolate + 5'-Phosphoribosylglycinamide <=> Tetrahydrofolate + 5'-Phosphoribosyl-N-formylglycinamide (R04325, EC 2.1.2.2). Catalysed by phosphoribosylglycinamide formyltransferase 1: CNX70_23900.
10-Formyltetrahydrofolate <=> Tetrahydrofolate. 10-Formyltetrahydrofolate + 1-(5'-Phosphoribosyl)-5-amino-4-imidazolecarboxamide <=> Tetrahydrofolate + 1-(5'-Phosphoribosyl)-5-formamido-4-imidazolecarboxamide (R04560, EC 2.1.2.3). Catalysed by phosphoribosylaminoimidazolecarboxamide formyltransferase / IMP cyclohydrolase: purH (CNX70_05060).
Folate => Tetrahydrofolate. Tetrahydrofolate + 2 NAD+ <=> Folate + 2 NADH + 2 H+ (R00937, EC 1.5.1.3). Catalysed by dihydrofolate reductase: CNX70_17590.
Folate => Tetrahydrofolate. Tetrahydrofolate + 2 NADP+ <=> Folate + 2 NADPH + 2 H+ (R00940, EC 1.5.1.3). Catalysed by dihydrofolate reductase: CNX70_17590.
Folate <=> Dihydrofolate. Dihydrofolate + NAD+ <=> Folate + NADH + H+ (R02235, EC 1.5.1.3). Catalysed by dihydrofolate reductase: CNX70_17590.
Folate <=> Dihydrofolate. Dihydrofolate + NADP+ <=> Folate + NADPH + H+ (R02236, EC 1.5.1.3). Catalysed by dihydrofolate reductase: CNX70_17590.

[Other genes on the map]
gcvP (CNX70_13475): glycine dehydrogenase (aminomethyl-transferring) [K00281; EC 1.4.4.2]
CNX70_00495: dihydrolipoyl dehydrogenase [K00382; EC 1.8.1.4]
lpdA (CNX70_21535): dihydrolipoyl dehydrogenase [K00382; EC 1.8.1.4]
lpdA (CNX70_24005): dihydrolipoyl dehydrogenase [K00382; EC 1.8.1.4]
gcvH (CNX70_13480): glycine cleavage system protein H [K02437]

[Modules complete in this genome]
Tetrahydrofolate biosynthesis, GTP => THF (M00126)
Methionine degradation (M00035)
Cysteine biosynthesis, homocysteine + serine => cysteine (M00338)
Glycine cleavage system (M00621)
